Organism: Microvirga flocculans. Proteins placed by automatic annotation (unreviewed entries).

Other members. Genes: GGR34_002697 (A0A7W6IGR7), GGR34_002683 (A0A7W6IHK8), GGR34_003211 (A0A7W6IIJ4)

Pathway: osmoregulated periplasmic glucan (OPG) biosynthesis (glycan metabolism) in Microvirga flocculans.
